Alanine and Aspartate Metabolism in Flavobacterium hydatis DSM 2063
Subsystem of EMBL GEMs Flavobacterium hydatis DSM 2063, a genome-scale metabolic model of Flavobacterium hydatis DSM 2063. It holds 10 reactions and 15 genes.
The model file names no subsystems; reactions are grouped by the subsystem or pathway that their identifiers have in BiGG, VMH, KEGG or MetaCyc, so a group may be only a fragment of its pathway.

reaction | equation | compartment | EC | gene rule | PMID
Alanine racemase | L-Alanine ⇌ D-Alanine | cytosol | 5.1.1.1 | WP_035622063.1 | -
D-Amino acid dehydrogenase | D-Alanine + Flavin adenine dinucleotide oxidized + H2O → Flavin adenine dinucleotide reduced + Ammonium + Pyruvate | cytosol | 1.4.99.1 | WP_035628294.1 | -
L-alanine transaminase | 2-Oxoglutarate + L-Alanine ⇌ L-Glutamate + Pyruvate | cytosol | 2.6.1.2 | WP_035617268.1 or WP_035619034.1 | -
Aspartate transaminase | 2-Oxoglutarate + L-Aspartate ⇌ L-Glutamate + Oxaloacetate | cytosol | 2.6.1.1 | WP_035617268.1 or WP_035617997.1 or WP_035619034.1 or WP_035622551.1 or WP_035624244.1 or WP_035625588.1 | -
L-asparaginase | L-Asparagine + H2O → L-Aspartate + Ammonium | periplasm | 3.5.1.38 | WP_035622129.1 or WP_035628274.1 | -
L-asparaginase | L-Asparagine + H2O → L-Aspartate + Ammonium | cytosol | 3.5.1.38 | WP_035622129.1 or WP_035624780.1 or WP_035628274.1 | -
Asparagine synthase (glutamine-hydrolysing) | L-Aspartate + ATP + L-Glutamine + H2O → AMP + L-Asparagine + L-Glutamate + H+ + Diphosphate | cytosol | 6.3.5.4 | WP_035619008.1 or WP_035619011.1 | -
Asparagine synthetase | L-Aspartate + ATP + Ammonium → AMP + L-Asparagine + H+ + Diphosphate | cytosol | 6.3.1.1 | WP_035628274.1 | -
L-aspartate oxidase | L-Aspartate + H2O + O2 → Hydrogen peroxide + Ammonium + Oxaloacetate | cytosol | 1.4.3.2 | WP_035622836.1 | -
L-aspartase | L-Aspartate → Fumarate + Ammonium | cytosol | 4.3.1.1 | WP_035628272.1 | -

Genes: WP_035622063.1, WP_035617268.1, WP_035619034.1, WP_035622129.1, WP_035624780.1, WP_035628274.1, WP_035619008.1, WP_035619011.1, WP_035622836.1, WP_035628272.1, WP_035617997.1, WP_035622551.1, WP_035624244.1, WP_035625588.1, WP_035628294.1